Organism: Thellungiella parvula
Source: PlantRegMap
Method: promoter scan with the factor's binding motif, no further support

Genes with the motif in their promoter (120):
Tp2g20320, Tp7g37190, Tp3g07910, Tp1g38000, Tp3g28330, Tp3g09570, Tp6g35240, Tp1g00960, Tp5g14420, Tp7g29850, Tp5g13790, Tp6g18300, Tp6g06220, Tp6g15820, Tp7g36600, Tp7g16580, Tp5g24460, Tp1g25000, Tp1g07260, Tp2g02740, Tp7g24950, Tp5g30060, Tp7g23690, Tp2g13580, Tp2g27310,
Tp1g01360, Tp6g01140, Tp5g16560, Tp7g15700, Tp7g12170, Tp5g00950, Tp1g01890, Tp1g26310, Tp6g41120, Tp6g11270, Tp4g02990, Tp2g25640, Tp6g03910, Tp4g12190, Tp1g41240, Tp5g13040, Tp6g29460, Tp5g17130, Tp1g41470, Tp1g14220, Tp4g15520, Tp2g02650, Tp6g35330, Tp5g14430, Tp1g40880,
Tp7g13790, Tp7g22290, Tp1g23590, Tp5g13920, Tp1g09490, Tp7g21990, Tp5g04380, Tp4g22420, Tp2g01900, Tp1g35470, Tp6g05380, Tp7g34390, Tp2g19410, Tp7g15010, Tp1g28820, Tp7g05690, Tp5g08920, Tp2g18970, Tp1g01380, Tp7g19350, Tp1g14160, Tp7g18350, Tp3g26590, Tp7g36610, Tp7g30210,
Tp2g22260, Tp3g21200, Tp5g27640, Tp6g26510, Tp5g14690, Tp1g11640, Tp2g25650, Tp7g21030, Tp2g01480, Tp1g07420, Tp1g26320, Tp7g23700, Tp4g15510, Tp7g36670, Tp2g18990, Tp6g36440, Tp6g40210, Tp5g12750, Tp4g08180, Tp2g27490, Tp4g29180, Tp7g00440, Tp2g16300, Tp5g22310, Tp1g23990,
Tp4g19820, Tp1g19350, Tp6g33140, Tp1g17570, Tp6g12540, Tp6g10190, Tp4g21480, Tp2g27440, Tp5g01350, Tp2g02890, Tp7g28800, Tp4g17860, Tp3g03380, Tp4g20160, Tp2g09300, Tp4g12500, Tp2g05520, Tp5g17460, Tp3g11890, Tp3g23560

Regulon: Tp4g23930 targets
